# Bcdin3d
Organism: Rattus norvegicus (translated from human by orthology)
Evidence: text mining, prediction, high-throughput screens or automatic expansion of pathway diagrams; not curated as such by hand
Identifier: D4ABH7
Protein name: RNA 5'-monophosphate methyltransferase

Text-mined or predicted regulation:
1. Transcription factors without a cited paper, each regulates transcription of Bcdin3d: A0A8I5ZMQ8, A6IHU9, E2f4, Esr1, Ets1, Gata3, Runx1, Tfap2c [PAZAR, DoRothEA confidence D]; Egr1 [ENCODE-proximal, PAZAR, DoRothEA confidence D]